Nitrotoluene degradation - Clostridium ljungdahlii
KEGG pathway clj00633
Organism: Clostridium ljungdahlii (Prokaryotes > Bacteria > Clostridia > Clostridium)
Projected from a reference pathway through KEGG orthologs, so not all of it need apply to this organism.
Class: Metabolism > Xenobiotics biodegradation and metabolism

[Reactions]
- 2,4-Diamino-6-nitrotoluene <=> 2,4-Diamino-6-hydroxylaminotoluene (R08034, EC 1.12.99.6, 1.2.7.4). Catalysed by anaerobic carbon-monoxide dehydrogenase iron sulfur subunit: CLJU_c22510, CLJU_c09100, CLJU_c23720; anaerobic carbon-monoxide dehydrogenase catalytic subunit: cooS1 (CLJU_c09110), cooS2 (CLJU_c17910), codH (CLJU_c37670); hydrogenase large subunit: hyaB (CLJU_c28660); hydrogenase small subunit: hyaA (CLJU_c28670).
